Heme O biosynthesis in Gordonia oryzae

Class: Porphyrin-containing compound metabolism. Proteins placed by automatic annotation (unreviewed entries).

Sub-pathway: heme O from protoheme
Step 1 of 1: heme o synthase (EC 2.5.1.141). Genes: ctaB (EF294_01065, A0A3N4GTL2)
  heme b + (2E,6E)-farnesyl diphosphate + H2O = Fe(II)-heme o + diphosphate [RHEA:28070]
